Organism: Aquitalea palustris. Proteins placed by automatic annotation (unreviewed entries).

Sub-pathway: lipid IV(A) from (3R)-3-hydroxytetradecanoyl-[acyl-carrier-protein] and UDP-N-acetyl-alpha-D-glucosamine
Step 1 of 6: acyl-[acyl-carrier-protein]--UDP-N-acetylglucosamine O-acyltransferase (EC 2.3.1.129). Genes: lpxA (EAY64_09510, A0A454JIT2)
  a (3R)-hydroxyacyl-[ACP] + UDP-N-acetyl-alpha-D-glucosamine = a UDP-3-O-[(3R)-3-hydroxyacyl]-N-acetyl-alpha-D-glucosamine + holo-[ACP] [RHEA:67812]
Step 2 of 6: UDP-3-O-acyl-N-acetylglucosamine deacetylase (EC 3.5.1.108). Genes: lpxC (EAY64_01310, A0A454JNK9)
  a UDP-3-O-[(3R)-3-hydroxyacyl]-N-acetyl-alpha-D-glucosamine + H2O = a UDP-3-O-[(3R)-3-hydroxyacyl]-alpha-D-glucosamine + acetate [RHEA:67816]
Step 4 of 6: UDP-2,3-diacylglucosamine diphosphatase (EC 3.6.1.54). Genes: lpxH (EAY64_00820, A0A454JNN5)
  UDP-2-N,3-O-bis[(3R)-3-hydroxytetradecanoyl]-alpha-D-glucosamine + H2O = 2-N,3-O-bis[(3R)-3-hydroxytetradecanoyl]-alpha-D-glucosaminyl 1-phosphate + UMP + 2 H(+) [RHEA:25213]
Step 6 of 6: tetraacyldisaccharide 4'-kinase (EC 2.7.1.130). Genes: lpxK (EAY64_11425, A0A454JHJ2)
  a lipid A disaccharide + ATP = a lipid IVA + ADP + H(+) [RHEA:67840]

Pathway: lipid IV(A) biosynthesis (glycolipid biosynthesis) in Aquitalea palustris.
